A KEGG organism pathway
Organism: Robiginitalea rubriflava IMCC43444
Genes are placed on KEGG's reference pathway by orthology. The organism may not use every step.
Only part of this genome's gene assignments is listed here.

Reactions:
- Pyruvate => (S)-2-Acetolactate. (S)-2-Acetolactate + CO2 <=> 2 Pyruvate (R00226, EC 2.2.1.6). Catalysed by acetolactate synthase I/III small subunit: ilvN (ACT6NU_12950).
- Itaconate <=> Itaconyl-CoA. ATP + Itaconate + CoA <=> ADP + Orthophosphate + Itaconyl-CoA (R02404, EC 6.2.1.5). Catalysed by succinyl-CoA synthetase alpha subunit: sucD (ACT6NU_13670); succinyl-CoA synthetase beta subunit: sucC (ACT6NU_10645).

This pathway is C5-Branched dibasic acid metabolism - Robiginitalea rubriflava IMCC43444.
KEGG pathway rrv00660
Class: Metabolism > Carbohydrate metabolism
